Geranylgeranyldiphosphate biosynthesis II (plastidic)

Organism: Vitis vinifera
Source: Plant Reactome R-VVN-1119545; GO: geranylgeranyl diphosphate biosynthetic process (GO:0033386)

Inferred computationally, by protein orthology, from the curated rice pathway; names of forms and residue numbers follow that pathway's proteins.

Part of: Secondary metabolism

Steps:

1. 3-phosphoshikimate 1-carboxyvinyltransferase
IPPP + FAPP → geranylgeranyl diphosphate + PPi
Compartment: plastid stroma
Catalysed by: 3-phosphoshikimate 1-carboxyvinyltransferase, geranylgeranyl diphosphate synthase activity (EC 2.5.1.29)
Where:
  IPPP = isopentenyl diphosphate(3-)
  FAPP = 2-trans,6-trans-farnesyl diphosphate(3-)
  geranylgeranyl diphosphate = 2-trans,6-trans,10-trans-geranylgeranyl diphosphate
  3-phosphoshikimate 1-carboxyvinyltransferase = any of Vitvi05g01482, Vitvi14g01772

Genes (2): Vitvi05g01482, Vitvi14g01772